Protein translocation > chloroplast > inner envelope Sec2 post-import insertion system
Aquilegia oxysepala, MapMan bin assignment (PLAZA 5.0)

Identifier: 23.1.4
Parent bin: Protein translocation > chloroplast
Child terms with annotated genes: Protein translocation > chloroplast > inner envelope Sec2 post-import insertion system > component SecA2 (1); Protein translocation > chloroplast > inner envelope Sec2 post-import insertion system > component SecY2 (1); Protein translocation > chloroplast > inner envelope Sec2 post-import insertion system > component SecE2 (1)

Protein translocation > chloroplast > inner envelope Sec2 post-import insertion system > component SecA2 (1):
Aqoxy6G00322

Protein translocation > chloroplast > inner envelope Sec2 post-import insertion system > component SecY2 (1):
Aqoxy2G03313

Protein translocation > chloroplast > inner envelope Sec2 post-import insertion system > component SecE2 (1):
Aqoxy3G04007
